# Quorum sensing - Faecalibacterium prausnitzii SL3/3
KEGG pathway fpa02024
Organism: Faecalibacterium prausnitzii SL3/3 (Prokaryotes > Bacteria > Clostridia > Faecalibacterium)
Derived from the reference map by orthology, which does not show that the pathway is active here.
Class: Cellular Processes > Cellular community - prokaryotes

Quorum sensing (QS) is a regulatory system that allows bacteria to share information about cell density and adjust gene expression accordingly. All QS bacteria produce and release chemical signal molecules called autoinducers (AIs) that increase in concentration as a function of cell density. The most commonly studied AIs belong to one of the following three categories: acylated homoserine lactones, also referred to as AI-1, used by Gram-negative bacteria; peptide signals, used by Gram-positive bacteria; and AI-2, used by both Gram-negative and Gram-positive bacteria. QS can be divided into at least 4 steps: production of AIs by the bacterial cell; release of AIs, either actively or passively, into the surrounding environment; recognition of AIs by specific receptors; and leading to changes in gene regulation once they exceed a threshold concentration. The processes controlled by QS include virulence, competence, conjugation, antibiotic production, motility, sporulation, and biofilm formation.

[Interactions and regulation (reference wiring, genes placed by orthology)]
FPR_21730 [luxS] is linked to R-THMF (relation type not given).
FPR_00450 [nisK]/FPR_05730 [nisK] activates FPR_05740 [nisR] by phosphorylation.
FPR_05740 [nisR] induces expression of FPR_00450 [nisK]/FPR_05730 [nisK] and FPR_05740 [nisR].

[Genes]
FPR_21730: LuxS protein involved in autoinducer AI2 synthesis [K07173; EC 4.4.1.21]
FPR_27460: Response regulators consisting of a CheY-like receiver domain and a winged-helix DNA-binding domain [K07667]
FPR_12660: ABC-type branched-chain amino acid transport systems, periplasmic component [K01999]
FPR_12650: amino acid/amide ABC transporter membrane protein 1, HAAT family (TC 3.A.1.4.-) [K01997]
FPR_12640: amino acid/amide ABC transporter membrane protein 2, HAAT family (TC 3.A.1.4.-) [K01998]
FPR_12630: amino acid/amide ABC transporter ATP-binding protein 1, HAAT family (TC 3.A.1.4.-) [K01995]
FPR_12620: amino acid/amide ABC transporter ATP-binding protein 2, HAAT family (TC 3.A.1.4.-) [K01996]
FPR_02970: Acyl-CoA synthetases (AMP-forming)/AMP-acid ligases II [K01897; EC 6.2.1.3]
FPR_12530: Acyl-CoA synthetases (AMP-forming)/AMP-acid ligases II [K01897; EC 6.2.1.3]
FPR_16330: diaminohydroxyphosphoribosylaminopyrimidine deaminase/5-amino-6-(5-phosphoribosylamino)uracil reductase [K11752; EC 3.5.4.26, 1.1.1.193]
FPR_08600: Accessory gene regulator B. [K07813]
FPR_18750: Membrane protein putatively involved in post-translational modification of the autoinducing quorum-sensing peptide [K07813]
FPR_10210: ABC-type oligopeptide transport system, periplasmic component [K15580]
FPR_20890: ABC-type oligopeptide transport system, periplasmic component [K15580]
FPR_20850: ABC-type dipeptide/oligopeptide/nickel transport systems, permease components [K15581]
FPR_20860: ABC-type dipeptide/oligopeptide/nickel transport systems, permease components [K15582]
FPR_10230: oligopeptide/dipeptide ABC transporter, ATP-binding protein, C-terminal domain [K15583]
FPR_20870: ABC-type dipeptide/oligopeptide/nickel transport system, ATPase component [K15583]
FPR_10240: ATPase components of various ABC-type transport systems, contain duplicated ATPase [K10823]
FPR_20880: oligopeptide/dipeptide ABC transporter, ATP-binding protein, C-terminal domain [K10823]
FPR_27890: bacteriocin-processing peptidase. Cysteine peptidase. MEROPS family C39 [K20344]
FPR_27870: Multidrug resistance efflux pump [K20345]
FPR_09080: membrane protein insertase, YidC/Oxa1 family, C-terminal domain [K03217]
FPR_31230: protein-export membrane protein SecF [K12257]
FPR_16600: preprotein translocase, SecE subunit, bacterial [K03073]
FPR_23880: protein translocase, SecG subunit [K03075]
FPR_30580: preprotein translocase, YajC subunit [K03210]
FPR_05210: protein translocase subunit secA [K03070; EC 7.4.2.8]
FPR_03800: signal recognition particle-docking protein FtsY [K03110]
FPR_06080: signal recognition particle subunit FFH/SRP54 (srp54) [K03106; EC 3.6.5.4]
FPR_24320: Response regulators consisting of a CheY-like receiver domain and a winged-helix DNA-binding domain [K07699]
FPR_00450: His Kinase A (phosphoacceptor) domain. [K20487; EC 2.7.13.3]
FPR_05730: Signal transduction histidine kinase [K20487; EC 2.7.13.3]
FPR_05740: Response regulators consisting of a CheY-like receiver domain and a winged-helix DNA-binding domain [K20488]
